Pathway: Oxidative phosphorylation - Heliorestis convoluta
KEGG pathway hcv00190
Organism: Heliorestis convoluta (Prokaryotes > Bacteria > Clostridia > Heliorestis)
Derived from the reference map by orthology, which does not show that the pathway is active here.
Class: Metabolism > Energy metabolism

Reactions:
  Succinate + Quinone => Fumarate + Hydroquinone. Quinone + Succinate <=> Hydroquinone + Fumarate (R02164, EC 1.3.5.1). Catalysed by succinate dehydrogenase flavoprotein subunit: sdhA (FTV88_3231); succinate dehydrogenase iron-sulfur subunit: FTV88_3232; succinate dehydrogenase cytochrome b subunit: sdhC (FTV88_3230).
  Ubiquinone + NADH + H+ => Ubiquinol + NAD+. Ubiquinone + NADH + H+ + 4 H+ <=> Ubiquinol + NAD+ + 4 H+ (R11945, EC 7.1.1.2). Catalysed by NADH-quinone oxidoreductase subunit B: nuoB (FTV88_2046); NADH-quinone oxidoreductase subunit C: nuoC (FTV88_2047); NADH-quinone oxidoreductase subunit D: nuoD (FTV88_2048); NADH-quinone oxidoreductase subunit E: FTV88_3012; NADH-quinone oxidoreductase subunit F: FTV88_3011; NADH-quinone oxidoreductase subunit H: nuoH (FTV88_2049); NADH-quinone oxidoreductase subunit I: nuoI (FTV88_2050); NADH-quinone oxidoreductase subunit K: nuoK (FTV88_2052); NADH-quinone oxidoreductase subunit L: nuoL (FTV88_2053); NADH-quinone oxidoreductase subunit M: nuoM (FTV88_2054); NADH-quinone oxidoreductase subunit N: nuoN (FTV88_2055); NAD(P)H-quinone oxidoreductase subunit 3: nuoA (FTV88_2045); NAD(P)H-quinone oxidoreductase subunit 6: nuoJ (FTV88_2051); bidirectional [NiFe] hydrogenase diaphorase subunit: FTV88_2508.

Other genes on the map:
  FTV88_0289: NAD(P)/FAD-dependent oxidoreductase [K03885; EC 1.6.5.9]
  FTV88_2407: NAD(P)/FAD-dependent oxidoreductase [K03885; EC 1.6.5.9]
  petJ (FTV88_2629): 18 kDa cytochrome c553, PetJ [K08738]
  atpA (FTV88_0954): F1 ATP synthase subunit alpha [K02111; EC 7.1.2.2, 7.2.2.1]
  atpD (FTV88_0956): ATP synthase F1, beta subunit [K02112; EC 7.1.2.2, 7.2.2.1]
  atpG (FTV88_0955): ATP synthase F1, gamma subunit [K02115]
  atpH (FTV88_0953): ATP synthase F1, delta subunit [K02113]
  atpC (FTV88_0957): ATP synthase F1 Epsilon subunit [K02114]
  atpB (FTV88_0950): ATP synthase F0, A subunit [K02108]
  atpF (FTV88_0952): ATP synthase F0, B subunit [K02109]
  atpE (FTV88_0951): ATP synthase F0, C subunit [K02110]
  ppaC (FTV88_0985): Manganese-dependent inorganic pyrophosphatase [K15986; EC 3.6.1.1]
  ppk1 (FTV88_1000): RNA degradosome polyphosphate kinase [K00937; EC 2.7.4.1]

Modules complete in this genome:
  F-type ATPase, prokaryotes and chloroplasts (M00157)
